EMBL GEMs Granulosicoccus antarcticus IMCC3135: Fructose and mannose metabolism
Organism: Granulosicoccus antarcticus IMCC3135
3 reactions and 5 genes.
The model file names no subsystems; reactions are grouped by the subsystem or pathway that their identifiers have in BiGG, VMH, KEGG or MetaCyc, so a group may be only a fragment of its pathway.

1. D Fructose 1 phosphate D glyceraldehyde 3 phosphate lyase (FBA2), EC 4.1.2.13
   D-Fructose 1-phosphate <-> Dihydroxyacetone phosphate + D-Glyceraldehyde  (cytosol)
   Genes: WP_088919401.1 or WP_088921536.1

2. Mannose 1 phosphate guanylyltransferase (MAN1PT), EC 2.7.7.13
   GTP + H+ + D-Mannose 1-phosphate -> GDP-D-mannose + Diphosphate  (cytosol)
   Genes: WP_088919900.1

3. D sorbitol dehydrogenase  D fructose producing (SBTD_D2), EC 1.1.1.15
   NAD+ + D-Sorbitol -> D-Fructose + H+ + NADH  (cytosol)
   Genes: WP_088919571.1 or WP_088920192.1